Streptomycin biosynthesis - Haemophilus pittmaniae
KEGG pathway hpit00521
Organism: Haemophilus pittmaniae (Prokaryotes > Bacteria > other Gammaproteobacteria > Haemophilus)
Projected from a reference pathway through KEGG orthologs, so not all of it need apply to this organism.
Class: Metabolism > Biosynthesis of other secondary metabolites

Reactions
- dTDP-glucose => dTDP-4-oxo-6-deoxy-D-glucose. dTDP-glucose <=> dTDP-4-oxo-6-deoxy-D-glucose + H2O (R06513, EC 4.2.1.46). Catalysed by dTDP-glucose 4,6-dehydratase: rffG (NCTC13334_01000).
- 1D-myo-Inositol 3-phosphate => myo-Inositol. 1D-myo-Inositol 3-phosphate + H2O <=> myo-Inositol + Orthophosphate (R01187, EC 3.1.3.25). Catalysed by myo-inositol-1(or 4)-monophosphatase: suhB (NCTC13334_01246).
